One subsystem of AGORA2 Campylobacter upsaliensis RM3195, a genome-scale metabolic model of Campylobacter upsaliensis RM3195, version 2.01: 8 reactions and 8 genes.

- Fe2+ + Protoporphyrin => 2 H+ + Protoheme in the cytosol. Ferrochelatase, Cytosol, encoded by CUP_RS08680.
- L-Glutamate 1-semialdehyde <=> 5-Amino-4-oxopentanoate in the cytosol. glutamate-1-semialdehyde aminotransferase (EC 5.4.3.8), encoded by CUP_RS05185.
- 2 5-Amino-4-oxopentanoate => 2 H2O + H+ + Porphobilinogen in the cytosol. Porphobilinogen Synthase (EC 4.2.1.24), encoded by CUP_RS07350.
- H2O + 4 Porphobilinogen => Hydroxymethylbilane + 4 Ammonium in the cytosol. Hydroxymethylbilane Synthase (EC 2.5.1.61, 4.3.1.8), encoded by CUP_RS01290.
- Hydroxymethylbilane => H2O + Uroporphyrinogen III in the cytosol. Uroporphyrinogen-Iii Synthase (EC 4.2.1.75), encoded by CUP_RS00765 or WP_004275418.1.
- 4 H+ + Uroporphyrinogen III => 4 CO2 + Coproporphyrinogen III in the cytosol. Uroporphyrinogen Decarboxylase (Uroporphyrinogen Iii) (EC 4.1.1.37), encoded by CUP_RS00775.
- Coproporphyrinogen III + 2 H+ + O2 => 2 CO2 + 2 H2O + Protoporphyrinogen IX in the cytosol. Coproporphyrinogen Oxidase (O2 Required) (EC 1.3.3.3), encoded by CUP_RS00645.
- UroporphyrinogenI + 4 H+ => 4 CO2 + Coproporphyrinogen I in the cytosol. uroporphyrinogen decarboxylase (uroporphyrinogen I) (EC 4.1.1.37), encoded by CUP_RS00775.

Genes: CUP_RS00645, CUP_RS08680, CUP_RS05185, CUP_RS01290, CUP_RS07350, CUP_RS00765, WP_004275418.1, CUP_RS00775

Subsystem: Heme synthesis